L-threonine biosynthesis in Notoacmeibacter ruber

Class: Amino-acid biosynthesis. Proteins placed by automatic annotation (unreviewed entries).

Sub-pathway: L-threonine from L-aspartate
Step 1 of 5: aspartate kinase (EC 2.7.2.4). Genes: D8780_10510 (A0A3L7JD25)
  L-aspartate + ATP = 4-phospho-L-aspartate + ADP [RHEA:23776]
Step 2 of 5: aspartate-semialdehyde dehydrogenase (EC 1.2.1.11). Genes: asd (D8780_13610, A0A3L7JEM7)
  L-aspartate 4-semialdehyde + phosphate + NADP(+) = 4-phospho-L-aspartate + NADPH + H(+) [RHEA:24284]
Step 4 of 5: homoserine kinase (EC 2.7.1.39). Genes: thrB (D8780_03795, A0A3L7JAE9)
  L-homoserine + ATP = O-phospho-L-homoserine + ADP + H(+) [RHEA:13985]
Step 5 of 5: threonine synthase (EC 4.2.3.1). Genes: D8780_03835 (A0A3L7JF65)
  O-phospho-L-homoserine + H2O = L-threonine + phosphate [RHEA:10840]

Not placed at a step:
Other members. Genes: D8780_06995 (A0A3L7JBH7)
